Organism: endosymbiont of Riftia pachyptila (vent Ph05). Proteins placed by automatic annotation (unreviewed entries).

Sub-pathway: 2-hydroxy-3-oxobutyl phosphate from D-ribulose 5-phosphate
Step 1 of 1: 3,4-dihydroxy-2-butanone-4-phosphate synthase (EC 4.1.99.12). Genes: ribB (Rifp1Sym_aw00070, G2DBX0)
  D-ribulose 5-phosphate = (2S)-2-hydroxy-3-oxobutyl phosphate + formate + H(+) [RHEA:18457]

Sub-pathway: 5-amino-6-(D-ribitylamino)uracil from GTP
Step 2 of 4: diaminohydroxyphosphoribosylaminopyrimidine deaminase (EC 3.5.4.26); 5-amino-6-(5-phosphoribosylamino)uracil reductase (EC 1.1.1.193). Genes: ribD (Rifp1Sym_bb00280, G2DCH6)
  2,5-diamino-6-hydroxy-4-(5-phosphoribosylamino)-pyrimidine + H2O + H(+) = 5-amino-6-(5-phospho-D-ribosylamino)uracil + NH4(+) [RHEA:21868]
  5-amino-6-(5-phospho-D-ribitylamino)uracil + NADP(+) = 5-amino-6-(5-phospho-D-ribosylamino)uracil + NADPH + H(+) [RHEA:17845]

Sub-pathway: riboflavin from 2-hydroxy-3-oxobutyl phosphate and 5-amino-6-(D-ribitylamino)uracil
Step 1 of 2: 6,7-dimethyl-8-ribityllumazine synthase (EC 2.5.1.78). Genes: ribH (Rifp1Sym_aw00080, G2DBX1)
  (2S)-2-hydroxy-3-oxobutyl phosphate + 5-amino-6-(D-ribitylamino)uracil = 6,7-dimethyl-8-(1-D-ribityl)lumazine + phosphate + 2 H2O + H(+) [RHEA:26152]

Pathway: riboflavin biosynthesis (cofactor biosynthesis) in endosymbiont of Riftia pachyptila (vent Ph05).
